Organism: Afipia clevelandensis ATCC 49720. Proteins placed by automatic annotation (unreviewed entries).

Sub-pathway: L-serine from 3-phospho-D-glycerate
Step 1 of 3: phosphoglycerate dehydrogenase (EC 1.1.1.95); 2-oxoglutarate reductase (EC 1.1.1.399). Genes: HMPREF9696_02283 (K8PAR6)
  (2R)-3-phosphoglycerate + NAD(+) = 3-phosphooxypyruvate + NADH + H(+) [RHEA:12641]
  (R)-2-hydroxyglutarate + NAD(+) = 2-oxoglutarate + NADH + H(+) [RHEA:49612]
Step 2 of 3: phosphoserine transaminase (EC 2.6.1.52). Genes: HMPREF9696_02284 (K8P3X8)
  O-phospho-L-serine + 2-oxoglutarate = 3-phosphooxypyruvate + L-glutamate [RHEA:14329]
Step 3 of 3: phosphoserine phosphatase (EC 3.1.3.3). Genes: HMPREF9696_01992 (K8P830)
  O-phospho-D-serine + H2O = D-serine + phosphate [RHEA:24873]
  O-phospho-L-serine + H2O = L-serine + phosphate [RHEA:21208]

Pathway: L-serine biosynthesis (amino-acid biosynthesis) in Afipia clevelandensis ATCC 49720.
